hydroxycinnamic acid tyramine amides biosynthesis

Organism: Zea mays Ky21
Source: MaizeGDB_E2P2_Ky21 E2P2 pathway table (computationally predicted pathway/genome database)

Reaction steps:
1. L-tyrosine + H+ => tyramine + CO2 (EC 4.1.1.28, 4.1.1.25; TYROSINE-DECARBOXYLASE-RXN)
   enzyme: aromatic-L-amino-acid decarboxylase, encoded by Zm00031ab006800, Zm00031ab006820, Zm00031ab050630, Zm00031ab303830
2. feruloyl-CoA + tyramine => H+ + N-feruloyltyramine + coenzyme A (EC 2.3.1.110; TYRAMINE-N-FERULOYLTRANSFERASE-RXN)
   no enzyme is linked to this step in the database
3. tyramine + (E)-cinnamoyl-CoA => H+ + cinnamoyltyramine + coenzyme A (EC 2.3.1.110; RXN-8713)
   no enzyme is linked to this step in the database
   follows step 1
4. tyramine + sinapoyl-CoA => H+ + sinapoyltyramine + coenzyme A (EC 2.3.1.110; RXN-8714)
   no enzyme is linked to this step in the database
   follows step 1
5. (E)-4-coumaroyl-CoA + tyramine => H+ + p-coumaroyltyramine + coenzyme A (EC 2.3.1.110; RXN-8715)
   no enzyme is linked to this step in the database
   follows step 1

Genes (4): Zm00031ab006800, Zm00031ab006820, Zm00031ab050630, Zm00031ab303830

Identifier: PWY-5474
Synonyms: hydroxycinnamic acid amides biosynthesis
Pathway class: Nitrogen-Containing Secondary Compound Biosynthesis
Expected taxonomic range: Embryophyta
Expected taxonomic range: Embryophyta
References: PMID 10879473, 9933628, 12228382, 10467029, 9288939

Summary (from the reference record of this pathway):
Like hydroxycinnamic acid serotonin amides (hydroxycinnamic acid serotonin amides biosynthesis), hydroxycinnamic acid tyramine amides belong to the larger group of N-hydroxycinnamic acid amides (HCAAs). HCAAs are synthesized by the condensation of hydroxycinnamoyl-CoA thioesters and aromatic amines. The hydroxycinnamoyl-CoA thioesters include cinnamoyl-CoA, p-coumaroyl-CoA, caffeoyl-CoA, feruloyl-CoA and sinapoyl-CoA. The aromatic amines include tyramine, octopamine, tryptamine, serotonin, dopamine and noradrenaline. The biosynthesis of HCAAs of tyramine is catalyzed by tyramine N-hydroxycinnamoyltransferase (THT). Hydroxycinnamic acid tyramine amides are wide-spread in higher plants. They are frequently found insoluble constituents of the cell wall. Incorporation of hydroxycinnamic acid tyramine amides into cell wall is believed to enhance the efficiency of cell all to act as a barrier against pathogens by increasing the rigidity and decreasing the digestibility of the cell wall. In agreement with their proposed roles, the potato THT activity was shown increase upon pathogen (P. infestans) infection, and also increase in wounded tuber[PMID 9933628].
